# Cytoskeleton organisation > microtubular network > microtubule Tubulin heterodimer formation > gamma-Tubulin Ring Complex (gamma-TuRC) > component GCP3

Organism: Oryza sativa Japonica Group
Source: MapMan bin assignment (MapMan store resource 541)

Genes assigned to this bin (1):
- LOC4347202 (gamma-tubulin complex component 3)

Identifier: 20.1.2.1.3
Parent bin: Cytoskeleton organisation > microtubular network > microtubule Tubulin heterodimer formation > gamma-Tubulin Ring Complex (gamma-TuRC)
